Organism: Desulfomonile tiedjei DSM 6799, genome GCF_000266945.1 (Thermodesulfobacteriota); 5 of 12 orthologous groups of one pathway present.

- MenH, 2-succinyl-6-hydroxy-2,4-cyclohexadiene-1-carboxylate synthase (COG0596; EC 4.2.99.20): DESTI_RS01050 (WP_014808115.1, 277 aa), DESTI_RS08240 (WP_014809508.1, 257 aa), DESTI_RS27895 (WP_014813273.1, 307 aa)
  5-enolpyruvoyl-6-hydroxy-2-succinyl-cyclohex-3-ene-1-carboxylate = (1R,6R)-6-hydroxy-2-succinyl-cyclohexa-2,4-diene-1-carboxylate + pyruvate
- MenE/FadK, O-succinylbenzoic acid-CoA ligase (COG0318; EC 6.2.1.26): DESTI_RS00310 (WP_014807969.1, 528 aa), DESTI_RS01775 (WP_014808249.1, 495 aa), DESTI_RS04515 (WP_014808776.1, 547 aa), DESTI_RS06375 (WP_014809139.1, 533 aa), DESTI_RS06515 (WP_014809168.1, 555 aa), DESTI_RS07280 (WP_014809317.1, 560 aa), DESTI_RS09050 (WP_014809662.1, 500 aa), DESTI_RS10025 (WP_014809851.1, 556 aa), DESTI_RS10280 (WP_014809900.1, 501 aa), DESTI_RS10745 (WP_014809984.1, 575 aa), DESTI_RS10815 (WP_041286130.1, 81 aa), DESTI_RS12365 (WP_014810302.1, 558 aa), DESTI_RS13910 (WP_014810606.1, 568 aa), DESTI_RS14965 (WP_014810813.1, 555 aa), DESTI_RS15755 (WP_014810962.1, 545 aa), DESTI_RS16215 (WP_014811048.1, 552 aa), DESTI_RS16235 (WP_014811051.1, 565 aa), DESTI_RS23025 (WP_014812381.1, 511 aa), DESTI_RS24325 (WP_014812627.1, 528 aa), DESTI_RS24785 (WP_014812716.1, 529 aa), DESTI_RS25250 (WP_014812802.1, 518 aa), DESTI_RS26335 (WP_014812999.1, 514 aa), DESTI_RS26875 (WP_014813108.1, 528 aa), DESTI_RS26905 (WP_014813115.1, 513 aa), DESTI_RS27170 (WP_014813158.1, 501 aa)
  2-succinylbenzoate + ATP + CoA = 2-succinylbenzoyl-CoA + AMP + diphosphate
- FadM, 1,4-dihydroxy-2-naphthoyl-CoA hydrolase (COG0824; EC 3.1.2.28): DESTI_RS21910 (WP_237671502.1, 141 aa)
  1,4-dihydroxy-2-naphthoyl-CoA + H2O = 1,4-dihydroxy-2-naphthoate + CoA + H(+)
- MenA, 1,4-dihydroxy-2-naphthoate polyprenyltransferase (COG1575; EC 2.5.1.74): DESTI_RS05670 (WP_014809003.1, 296 aa), DESTI_RS25215 (WP_014812795.1, 298 aa)
  an all-trans-polyprenyl diphosphate + 1,4-dihydroxy-2-naphthoate + H(+) = a 2-demethylmenaquinol + CO2 + diphosphate
- MtnN, Futalosine hydrolase (COG0775; EC 3.2.2.26): DESTI_RS18635 (WP_157212204.1, 253 aa)
  futalosine + H2O = dehypoxanthine futalosine + hypoxanthine
Not found in this genome: MenF (COG1169), MenD (COG1165), MenC (COG1441), MenB (COG0447), MqnA (COG1427), Add (COG1816), MqnD (COG2107)

Pathway or system: Menaquinone biosynthesis.
